AGORA2 Enterococcus faecalis ERR2230117: Glyoxylate and dicarboxylate metabolism
Organism: Enterococcus faecalis ERR2230117
3 reactions and 2 genes.

- 2-phosphonatoglycolate(3-) + H2O → glycolate + phosphate in the cytosol. Phosphoglycolate Phosphatase (EC 3.1.3.18), encoded by ERR2230117.contigs.RAST.CDS.52. MetaNetX MNXR4193.
- 2-Hydroxy-3-oxopropanoate + H+ + NADH → D-glycerate + NAD+ in the cytosol. tartronate semialdehyde reductase irreversible, encoded by ERR2230117.contigs.RAST.CDS.387.
- 2-Hydroxy-3-oxopropanoate + H+ + NADPH ⇌ D-glycerate + NADP+ in the cytosol. tartronate semialdehyde reductase, NADP (EC 1.1.1.60), encoded by ERR2230117.contigs.RAST.CDS.387. MetaNetX MNXR6034.